# salicylic acid pharmacodynamics pathway

Organism: Chlorocebus sabaeus
Source: Rat Genome Database Pathway Ontology annotations
Evidence codes: ISO sequence orthology

The pathway of salicylic acid-target interaction and of the biochemical or physiological responses to drug. Salicylic acid is used in the treatment of pain and inflammation and to reduce fever. Salts and esters of salicylic acid are known as salicylates. Genetic variations can cause differences in the response of the organism to the drug.

Genes annotated directly: ISO from SMPDB (27):
- AKR1C3 (aldo-keto reductase family 1 member C3)
- ALOX12 (arachidonate 12-lipoxygenase, 12S type)
- ALOX12B (arachidonate 12-lipoxygenase, 12R type)
- ALOX15 (arachidonate 15-lipoxygenase)
- ALOX15B (arachidonate 15-lipoxygenase type B)
- ALOX5 (arachidonate 5-lipoxygenase)
- CYP2B6 (cytochrome P450 family 2 subfamily B member 6)
- CYP2C8 (cytochrome P450 family 2 subfamily C member 8)
- CYP2E1 (cytochrome P450 family 2 subfamily E member 1)
- CYP2J2 (cytochrome P450 family 2 subfamily J member 2)
- CYP2U1 (cytochrome P450 family 2 subfamily U member 1)
- CYP4F3 (cytochrome P450 family 4 subfamily F member 3)
- CYP4F8 (cytochrome P450 family 4 subfamily F member 8)
- EPHX2 (epoxide hydrolase 2)
- GGT1 (gamma-glutamyltransferase 1)
- GPX1 (glutathione peroxidase 1)
- LOC103218526 (carbonyl reductase [NADPH] 1)
- LTA4H (leukotriene A4 hydrolase)
- LTC4S (leukotriene C4 synthase)
- PLA2G4B (phospholipase A2 group IVB)
- PRXL2B (peroxiredoxin like 2B)
- PTGDS (prostaglandin D2 synthase)
- PTGES (prostaglandin E synthase)
- PTGIS (prostaglandin I2 synthase)
- PTGS1 (prostaglandin-endoperoxide synthase 1)
- PTGS2 (prostaglandin-endoperoxide synthase 2)
- TBXAS1 (thromboxane A synthase 1)

Identifier: PW:0002458
Parent terms: is a salicylic acid drug pathway
